A KEGG organism pathway
Organism: Halothece sp. PCC 7418 (Prokaryotes > Bacteria > Cyanobacteriota > Halothece)
The steps and any description are KEGG's general ones. This genome's genes are matched to them by orthology.

Reactions
- UDP-alpha-D-galactose <=> UDP-glucose. UDP-glucose <=> UDP-alpha-D-galactose (R00291, EC 5.1.3.2). Catalysed by UDP-glucose 4-epimerase: PCC7418_2768, PCC7418_3077.
- D-Tagatose 6-phosphate <=> D-Tagatose 1,6-bisphosphate. D-Tagatose 6-phosphate + ATP <=> D-Tagatose 1,6-bisphosphate + ADP (R03236, EC 2.7.1.11). Catalysed by ATP-dependent phosphofructokinase / diphosphate-dependent phosphofructokinase: PCC7418_0564.
- alpha-D-Glucose <=> alpha-D-Glucose 6-phosphate. ATP + alpha-D-Glucose <=> ADP + alpha-D-Glucose 6-phosphate (R01786, EC 2.7.1.2). Catalysed by glucokinase: PCC7418_0494; glucokinase: PCC7418_0928.
- Sucrose => D-Glucose + D-Fructose. Sucrose + H2O <=> D-Fructose + D-Glucose (R00801, EC 3.2.1.20). Catalysed by alpha-glucosidase: PCC7418_2965.
- D-Glucose 1-phosphate <=> alpha-D-Glucose 6-phosphate (R00959, EC 5.4.2.2). Catalysed by phosphoglucomutase: PCC7418_2237.

The pathway described above: Galactose metabolism - Halothece sp. PCC 7418
KEGG pathway hao00052
Class: Metabolism > Carbohydrate metabolism
